Pathway: Histidine metabolism - Candidatus Lokiarchaeum sp. GC14_75
KEGG pathway loki00340
Organism: Candidatus Lokiarchaeum sp. GC14_75 (Prokaryotes > Archaea > Promethearchaeota > Lokiarchaeum)
Genes are placed on KEGG's reference pathway by orthology. The organism may not use every step.
Class: Metabolism > Amino acid metabolism

Histidine biosynthesis, PRPP => histidine (module M00026, partly present)
1. 5-Phospho-alpha-D-ribose 1-diphosphate <=> 1-(5-Phospho-D-ribosyl)-ATP. 1-(5-Phospho-D-ribosyl)-ATP + Diphosphate <=> ATP + 5-Phospho-alpha-D-ribose 1-diphosphate (R01071, EC 2.4.2.17). Catalysed by ATP phosphoribosyltransferase: hisG (Lokiarch_12990).
2. 1-(5-Phospho-D-ribosyl)-ATP => Phosphoribosyl-AMP. Reaction R04035. No gene is listed for this step.
3. Phosphoribosyl-AMP => 5-(5-Phospho-D-ribosylaminoformimino)-1-(5-phosphoribosyl)-imidazole-4-carboxamide. Phosphoribosyl-AMP + H2O <=> 5-(5-Phospho-D-ribosylaminoformimino)-1-(5-phosphoribosyl)-imidazole-4-carboxamide (R04037, EC 3.5.4.19). Catalysed by phosphoribosyl-AMP cyclohydrolase: hisI (Lokiarch_01190).
4. 5-(5-Phospho-D-ribosylaminoformimino)-1-(5-phosphoribosyl)-imidazole-4-carboxamide <=> N-(5'-Phospho-D-1'-ribulosylformimino)-5-amino-1-(5''-phospho-D-ribosyl)-4-imidazolecarboxamide (R04640, EC 5.3.1.16). Catalysed by phosphoribosylformimino-5-aminoimidazole carboxamide ribotide isomerase: hisA_1 (Lokiarch_14200), hisA_2 (Lokiarch_34000), hisA_3 (Lokiarch_46560).
5. N-(5'-Phospho-D-1'-ribulosylformimino)-5-amino-1-(5''-phospho-D-ribosyl)-4-imidazolecarboxamide => D-erythro-1-(Imidazol-4-yl)glycerol 3-phosphate. Reaction R04558. No gene is listed for this step.
6. D-erythro-1-(Imidazol-4-yl)glycerol 3-phosphate => 3-(Imidazol-4-yl)-2-oxopropyl phosphate. D-erythro-1-(Imidazol-4-yl)glycerol 3-phosphate <=> 3-(Imidazol-4-yl)-2-oxopropyl phosphate + H2O (R03457, EC 4.2.1.19). Catalysed by imidazoleglycerol-phosphate dehydratase: hisB (Lokiarch_51390).
7. 3-(Imidazol-4-yl)-2-oxopropyl phosphate <=> L-Histidinol phosphate. L-Histidinol phosphate + 2-Oxoglutarate <=> 3-(Imidazol-4-yl)-2-oxopropyl phosphate + L-Glutamate (R03243, EC 2.6.1.9). Catalysed by histidinol-phosphate aminotransferase: hisC_1 (Lokiarch_12500), hisC_3 (Lokiarch_14160).
8. L-Histidinol phosphate => L-Histidinol. L-Histidinol phosphate + H2O <=> L-Histidinol + Orthophosphate (R03013, EC 3.1.3.15). Catalysed by histidinol-phosphatase (PHP family): Lokiarch_03680, hisK_1 (Lokiarch_13550), Lokiarch_18190, hisK_2 (Lokiarch_45020).
9. L-Histidinol => L-Histidinal. L-Histidinol + NAD+ <=> L-Histidinal + NADH + H+ (R03012, EC 1.1.1.23). Catalysed by histidinol dehydrogenase: hisD (Lokiarch_13000).
10. L-Histidinal => L-Histidine. L-Histidinal + H2O + NAD+ <=> L-Histidine + NADH + H+ (R01163, EC 1.1.1.23). Catalysed by histidinol dehydrogenase: hisD.

Further reactions
- 4-Imidazolone-5-propanoate => N-Formimino-L-glutamate. 4-Imidazolone-5-propanoate + H2O <=> N-Formimino-L-glutamate (R02288, EC 3.5.2.7). Catalysed by imidazolonepropionase: Lokiarch_22030.
- N-Formimino-L-glutamate <=> L-Glutamate. 5-Formiminotetrahydrofolate + L-Glutamate <=> Tetrahydrofolate + N-Formimino-L-glutamate (R02287, EC 2.1.2.5). Catalysed by glutamate formiminotransferase / 5-formyltetrahydrofolate cyclo-ligase: Lokiarch_22020.
- L-Glutamate + L-Cysteine => gamma-L-Glutamyl-L-cysteine. ATP + L-Glutamate + L-Cysteine <=> ADP + Orthophosphate + gamma-L-Glutamyl-L-cysteine (R00894, EC 6.3.2.2). Catalysed by glutamate---cysteine ligase: Lokiarch_08950, Lokiarch_11090.
